Fluorobenzoate degradation in Alteromonas sp. (strain SN2)
Subsystem of Path2Models BMID000000141450, a genome-scale metabolic model of Alteromonas sp. (strain SN2). It holds 2 reactions and 1 gene.
The model assigns no subsystems; reactions are grouped by the KEGG pathway of their KEGG reaction, so a group may be only a fragment of its pathway. Arrows are two-way because the pipeline did not curate directions.

- H2O + 4-Fluoromuconolactone <=> 2 H(+) + maleylacetate + fluoride in the intracellular. 4-fluoromuconolactone lactonohydrolase (EC 3.1.1.45), encoded by AMBT_RS03110. KEGG R08121.
- H2O + 5-Fluoromuconolactone <=> 2 H(+) + maleylacetate + fluoride in the intracellular. 5-fluoromuconolactone lactonohydrolase (EC 3.1.1.45), encoded by AMBT_RS03110. KEGG R08120.